IMP biosynthesis via salvage pathway in Pelotomaculum propionicicum

Class: Purine metabolism. Proteins placed by automatic annotation (unreviewed entries).

Sub-pathway: IMP from hypoxanthine
Step 1 of 1: hypoxanthine phosphoribosyltransferase (EC 2.4.2.8). Genes: hpt (Pmgp_02024, A0A4Y7RRF5)
  GMP + diphosphate = guanine + 5-phospho-alpha-D-ribose 1-diphosphate [RHEA:25424]
  IMP + diphosphate = hypoxanthine + 5-phospho-alpha-D-ribose 1-diphosphate [RHEA:17973]
